Chorismate biosynthesis in Staphylococcus simiae CCM 7213 = CCUG 51256

Class: Metabolic intermediate biosynthesis. Proteins placed by automatic annotation (unreviewed entries).

Sub-pathway: chorismate from D-erythrose 4-phosphate and phosphoenolpyruvate
Step 2 of 7: 3-dehydroquinate synthase (EC 4.2.3.4). Genes: aroB (SS7213T_04961, G5JHR0)
  7-phospho-2-dehydro-3-deoxy-D-arabino-heptonate = 3-dehydroquinate + phosphate [RHEA:21968]
Step 3 of 7: 3-dehydroquinate dehydratase (EC 4.2.1.10). Genes: aroD (SS7213T_07208, G5JIZ5)
  3-dehydroquinate = 3-dehydroshikimate + H2O [RHEA:21096]
Step 4 of 7: shikimate dehydrogenase (NADP(+)) (EC 1.1.1.25). Genes: SS7213T_13137 (G5JMA2)
  shikimate + NADP(+) = 3-dehydroshikimate + NADPH + H(+) [RHEA:17737]
Step 5 of 7: shikimate kinase (EC 2.7.1.71). Genes: aroK (SS7213T_08162, G5JJH7)
  shikimate + ATP = 3-phosphoshikimate + ADP + H(+) [RHEA:13121]
Step 6 of 7: 3-phosphoshikimate 1-carboxyvinyltransferase (EC 2.5.1.19). Genes: aroA (SS7213T_04966, G5JHR1)
  3-phosphoshikimate + phosphoenolpyruvate = 5-O-(1-carboxyvinyl)-3-phosphoshikimate + phosphate [RHEA:21256]
Step 7 of 7: chorismate synthase (EC 4.2.3.5). Genes: aroC (SS7213T_04956, G5JHQ9)
  5-O-(1-carboxyvinyl)-3-phosphoshikimate = chorismate + phosphate [RHEA:21020]
